Glycine, serine, alanine, and threonine metabolism in Fictibacillus enclensis NIO 1003
Subsystem of EMBL GEMs Fictibacillus enclensis NIO 1003, a genome-scale metabolic model of Fictibacillus enclensis NIO 1003. It holds 3 reactions and 3 genes.
The model file names no subsystems; reactions are grouped by the subsystem or pathway that their identifiers have in BiGG, VMH, KEGG or MetaCyc, so a group may be only a fragment of its pathway.

1. HSDx, EC 1.1.1.3
   L-Homoserine + NAD+ <=> L-Aspartate 4-semialdehyde + H+ + NADH  (cytosol)
   Genes: WP_082635667.1

2. L-allo-Threonine Aldolase (THRA2i), EC 4.1.2.5
   L-Allo-threonine => Acetaldehyde + Glycine  (cytosol)
   Genes: WP_061969906.1 or WP_061974675.1

3. Threonine aldolase (THRAi), EC 4.1.2.5
   L-Threonine => Acetaldehyde + Glycine  (cytosol)
   Genes: WP_061969906.1 or WP_061974675.1